# RNA processing > pre-mRNA splicing > U12-type-intron-specific minor spliceosome > U11/U12 small nuclear ribonucleoprotein particle (snRNP)

Organism: Solanum tuberosum
Source: MapMan bin assignment (PLAZA 5.0)

RNA processing > pre-mRNA splicing > U12-type-intron-specific minor spliceosome > U11/U12 small nuclear ribonucleoprotein particle (snRNP) > protein factor (U11/U12-20K) (1):
- PGSC0003DMG400002748

RNA processing > pre-mRNA splicing > U12-type-intron-specific minor spliceosome > U11/U12 small nuclear ribonucleoprotein particle (snRNP) > protein factor (U11/U12-25K) (1):
LOC102602180

RNA processing > pre-mRNA splicing > U12-type-intron-specific minor spliceosome > U11/U12 small nuclear ribonucleoprotein particle (snRNP) > RNA chaperone (U11/U12-31K) (1):
LOC102603802

RNA processing > pre-mRNA splicing > U12-type-intron-specific minor spliceosome > U11/U12 small nuclear ribonucleoprotein particle (snRNP) > protein factor (U11/U12-65K) (1):
- LOC102602989 (U11/U12 small nuclear ribonucleoprotein 65 kDa protein)

Identifier: 16.2.4.2
Parent bin: RNA processing > pre-mRNA splicing > U12-type-intron-specific minor spliceosome
Child terms with annotated genes: RNA processing > pre-mRNA splicing > U12-type-intron-specific minor spliceosome > U11/U12 small nuclear ribonucleoprotein particle (snRNP) > protein factor (U11/U12-20K) (1); RNA processing > pre-mRNA splicing > U12-type-intron-specific minor spliceosome > U11/U12 small nuclear ribonucleoprotein particle (snRNP) > protein factor (U11/U12-25K) (1); RNA processing > pre-mRNA splicing > U12-type-intron-specific minor spliceosome > U11/U12 small nuclear ribonucleoprotein particle (snRNP) > RNA chaperone (U11/U12-31K) (1); RNA processing > pre-mRNA splicing > U12-type-intron-specific minor spliceosome > U11/U12 small nuclear ribonucleoprotein particle (snRNP) > protein factor (U11/U12-65K) (1)
